# DNA replication - Lacimicrobium alkaliphilum
KEGG pathway lal03030
Organism: Lacimicrobium alkaliphilum (Prokaryotes > Bacteria > other Gammaproteobacteria > Lacimicrobium)
The steps and any description are KEGG's general ones. This genome's genes are matched to them by orthology.
Class: Genetic Information Processing > Replication and repair

## Genes
- AT746_09260: DNA polymerase III subunit epsilon [K02342; EC 2.7.7.7]
- dnaE (AT746_05445): DNA polymerase III subunit alpha [K02337; EC 2.7.7.7]
- AT746_05915: hypothetical protein [K02343; EC 2.7.7.7]
- AT746_08990: hypothetical protein [K02341; EC 2.7.7.7]
- AT746_06425: DNA polymerase III subunit delta [K02340; EC 2.7.7.7]
- AT746_01520: DNA polymerase III subunit chi [K02339; EC 2.7.7.7]
- AT746_19005: DNA polymerase III subunit beta [K02338; EC 2.7.7.7]
- AT746_05065: replicative DNA helicase [K02314; EC 5.6.2.3]
- dnaG (AT746_15335): DNA primase [K02316; EC 2.7.7.101]
- AT746_01140: single-stranded DNA-binding protein [K03111]
- AT746_09255: ribonuclease H [K03469; EC 3.1.26.4]
- rnhB (AT746_05440): ribonuclease HII [K03470; EC 3.1.26.4]
- AT746_18945: DNA polymerase I [K02335; EC 2.7.7.7]
- ligA (AT746_10700): aromatic ring-opening dioxygenase LigA [K01972; EC 6.5.1.2]
